Propanoate degradation in Jatrophihabitans endophyticus

Class: Organic acid metabolism. Proteins placed by automatic annotation (unreviewed entries).

Member: aconitate hydratase (EC 4.2.1.3). Genes: SAMN05443575_2918 (A0A1M5N680)
  citrate = D-threo-isocitrate [RHEA:10336]
Member: 3-isopropylmalate dehydratase (EC 4.2.1.33). Genes: leuC (SAMN05443575_0455, A0A1M5D4P5)
  (2R,3S)-3-isopropylmalate = (2S)-2-isopropylmalate [RHEA:32287]
